A KEGG organism pathway
Organism: Azospirillum doebereinerae (Prokaryotes > Bacteria > Alphaproteobacteria > Azospirillum)
Genes are placed on KEGG's reference pathway by orthology. The organism may not use every step.

## Genes
* mfd (ACIU1J_05540): (GenBank) transcription-repair coupling factor [K03723; EC 5.6.2.4]
* ACIU1J_31010: DEAD/DEAH box helicase [K03723; EC 5.6.2.4]
* uvrA (ACIU1J_04530): (GenBank) excinuclease ABC subunit UvrA [K03701]
* uvrB (ACIU1J_06015): (GenBank) excinuclease ABC subunit UvrB [K03702]
* uvrC (ACIU1J_04300): (GenBank) excinuclease ABC subunit UvrC [K03703]
* uvrC (ACIU1J_23065): (GenBank) excinuclease ABC subunit UvrC [K03703]
* polA (ACIU1J_26925): (GenBank) DNA polymerase I [K02335; EC 2.7.7.7]
* ligA (ACIU1J_06655): (GenBank) NAD-dependent DNA ligase LigA [K01972; EC 6.5.1.2]

This pathway is Nucleotide excision repair - Azospirillum doebereinerae.
KEGG pathway adj03420
Class: Genetic Information Processing > Replication and repair
